L-proline biosynthesis in Cardinalis cardinalis

Class: Amino-acid biosynthesis. Proteins placed by automatic annotation (unreviewed entries).

Sub-pathway: L-glutamate 5-semialdehyde from L-glutamate
Step 2 of 2: glutamate-5-semialdehyde dehydrogenase (EC 1.2.1.41); glutamate 5-kinase (EC 2.7.2.11). Genes: Aldh18a1 (CARCAR_R12694, A0A7K5MCW7)
  L-glutamate 5-semialdehyde + phosphate + NADP(+) = L-glutamyl 5-phosphate + NADPH + H(+) [RHEA:19541]
  L-glutamate + ATP = L-glutamyl 5-phosphate + ADP [RHEA:14877]

Sub-pathway: L-glutamate 5-semialdehyde from L-ornithine
Step 1 of 1: ornithine aminotransferase (EC 2.6.1.13). Genes: Oat (CARCAR_R13817, A0A7K5M237)
  a 2-oxocarboxylate + L-ornithine = L-glutamate 5-semialdehyde + an L-alpha-amino acid [RHEA:13877]
  L-ornithine + 2-oxoglutarate = L-glutamate 5-semialdehyde + L-glutamate [RHEA:25160]

Sub-pathway: L-proline from L-glutamate 5-semialdehyde
Step 1 of 1: pyrroline-5-carboxylate reductase (EC 1.5.1.2). Genes: Pycr2 (CARCAR_R13532, A0A7K5MK94)
  L-proline + NAD(+) = (S)-1-pyrroline-5-carboxylate + NADH + 2 H(+) [RHEA:14105]
  L-proline + NADP(+) = (S)-1-pyrroline-5-carboxylate + NADPH + 2 H(+) [RHEA:14109]
Step 1 of 1: pyrroline-5-carboxylate reductase (EC 1.5.1.2). Genes: Pycr3 (CARCAR_R05853, A0A7K5M7F3)
  L-proline + NADP(+) = (S)-1-pyrroline-5-carboxylate + NADPH + 2 H(+) [RHEA:14109]
  L-proline + NAD(+) = (S)-1-pyrroline-5-carboxylate + NADH + 2 H(+) [RHEA:14105]
